Gluconeogenesis in Microvirga brassicacearum

Class: Carbohydrate biosynthesis. Proteins placed by automatic annotation (unreviewed entries).

Member: triose-phosphate isomerase (EC 5.3.1.1). Genes: tpiA (FEZ63_14710, A0A5N3P9C3)
  D-glyceraldehyde 3-phosphate = dihydroxyacetone phosphate [RHEA:18585]
Member: phosphoenolpyruvate carboxykinase (ATP) (EC 4.1.1.49). Genes: pckA (FEZ63_05225, A0A5N3PF74)
  oxaloacetate + ATP = phosphoenolpyruvate + ADP + CO2 [RHEA:18617]
